Organism: Tarenaya hassleriana
Source: MapMan bin assignment (PLAZA 5.0)

Genes assigned to this bin (1):
- THA.LOC104816037

MapMan bin: RNA processing > pre-mRNA splicing > U2-type-intron-specific major spliceosome > U2 small nuclear ribonucleoprotein particle (snRNP) > splicing factor 3A complex > component SF3A2
Identifier: 16.2.1.2.3.2
Parent bin: RNA processing > pre-mRNA splicing > U2-type-intron-specific major spliceosome > U2 small nuclear ribonucleoprotein particle (snRNP) > splicing factor 3A complex
